# Bacterial invasion of epithelial cells - Cotesia glomerata
KEGG pathway cglo05100
Organism: Cotesia glomerata (Eukaryotes > Animals > Insects > Hymenoptera)
Derived from the reference map by orthology, which does not show that the pathway is active here.
Only part of this genome's gene assignments is listed here.
Class: Human Diseases > Infectious disease: bacterial

## Interactions and regulation (reference wiring, genes placed by orthology)
  Key: -> activation, -| inhibition, => induced expression, =| repressed expression, --- binding, -+- dissociation, ..> indirect effect, -/- lost interaction, ... state change.
  123275269 [CTNNB1] is linked to alpha-Cat (relation type not given)
  Src64B -> Fak
  mys -> Ilk
  Ilk phosphorylates Pax
  Pax -> 123262077 [ACTB_G1]
  Pi3K21B/Pi3K92E -> Cdc42
  Cdc42 -> 123266482 [WASL]
  123266482 [WASL] -> Arp2 group (Arp2, Arp3, Arpc5, Arpc4, Arpc3A, Arpc1, Arpc2)
  Arp2 group -> 123262077 [ACTB_G1]
  123258855 [CRK]/123274594 [CRK] -> mbc
  mbc -> Rac1/Mtl/123271227 [RAC1]
  Ced-12 -> mbc
  Rho1 -> 123262077 [ACTB_G1]
  Vinc -> 123262077 [ACTB_G1]

## Genes
  Pi3K92E (123259761): phosphatidylinositol-4,5-bisphosphate 3-kinase catalytic subunit alpha/beta/delta [K00922; EC 2.7.1.153]
  shi (123273174): dynamin 1/3 [K01528; EC 3.6.5.5]
  123275269: catenin beta 1 [K02105]
  Pi3K21B (123259870): phosphoinositide-3-kinase regulatory subunit alpha/beta/delta [K02649]
  Rac1 (123269214): ras-related protein Rac1 [K04392]
  123271227: ras-like GTP-binding protein RhoL [K04392]
  Mtl (123274361): ras-related C3 botulinum toxin substrate 1 [K04392]
  Cdc42 (123268190): cell division control protein 42 [K04393]
  123258855: adapter molecule Crk-like isoform X1 [K04438]
  123274594: adapter molecule Crk-like isoform X1 [K04438]
  Rho1 (123268536): Ras homolog gene family, member A [K04513]
  Chc (123271434): clathrin heavy chain [K04646]
  Cbl (123258479): E3 ubiquitin-protein ligase CBL [K04707; EC 2.3.2.27]
  alpha-Cat (123272000): catenin alpha [K05691]
  123262077: actin, clone 403-like [K05692]
  Vinc (123265428): vinculin [K05700]
  Src64B (123264382): tyrosine-protein kinase Src [K05704; EC 2.7.10.2]
  mys (123267574): integrin beta-PS [K05719]
  Fak (123275242): uncharacterized protein LOC123275242 isoform X1 [K05725; EC 2.7.10.2]
  Arpc5 (123272383): actin related protein 2/3 complex, subunit 5 [K05754]
  Arpc4 (123264397): actin related protein 2/3 complex, subunit 4 [K05755]
  Arpc3A (123270781): actin related protein 2/3 complex, subunit 3 [K05756]
  Arpc1 (123264928): actin related protein 2/3 complex, subunit 1A/1B [K05757]
  Arpc2 (123259683): actin related protein 2/3 complex, subunit 2 [K05758]
  Pax (123264886): paxillin [K05760]
  Ilk (123266672): integrin-linked kinase [K06272; EC 2.7.11.1]
  Shc (123268895): SHC-transforming protein 1 [K06279]
  Ced-12 (123261950): engulfment and cell motility protein 1 [K12366]
  123260557: caveolin 3 [K12959]
  mbc (123271129): dedicator of cytokinesis protein 2 isoform X1 [K13708]
  PolZ2 (123269913): mitotic spindle assembly checkpoint protein MAD2B [K13728]
  Septin2 (123271863): septin 6/8/11 [K16939]
  Septin1 (123262052): septin 2 [K16942]
  Arp2 (123258764): actin-related protein 2 [K17260]
  Arp3 (123266939): actin-related protein 3 [K18584]
  123266482: neural Wiskott-Aldrich syndrome protein [K23612]
